Protoporphyrin-IX biosynthesis in Paracoccus sanguinis

Class: Porphyrin-containing compound metabolism. Proteins placed by automatic annotation (unreviewed entries).

Sub-pathway: 5-aminolevulinate from glycine
Step 1 of 1: 5-aminolevulinate synthase (EC 2.3.1.37). Genes: SAMN05444276_102351 (A0A099FW11)
  succinyl-CoA + glycine + H(+) = 5-aminolevulinate + CO2 + CoA [RHEA:12921]

Sub-pathway: coproporphyrinogen-III from 5-aminolevulinate
Step 1 of 4: porphobilinogen synthase (EC 4.2.1.24). Genes: SAMN05444276_10640 (A0A1H3BI14)
  2 5-aminolevulinate = porphobilinogen + 2 H2O + H(+) [RHEA:24064]
Step 2 of 4: hydroxymethylbilane synthase (EC 2.5.1.61). Genes: hemC (SAMN05444276_10276, A0A1H2W8P1)
  4 porphobilinogen + H2O = hydroxymethylbilane + 4 NH4(+) [RHEA:13185]
Step 4 of 4: uroporphyrinogen decarboxylase (EC 4.1.1.37). Genes: hemE (SAMN05444276_102160, A0A1H2WHW5)
  uroporphyrinogen III + 4 H(+) = coproporphyrinogen III + 4 CO2 [RHEA:19865]

Sub-pathway: protoporphyrinogen-IX from coproporphyrinogen-III (AdoMet route)
Step 1 of 1: coproporphyrinogen dehydrogenase (EC 1.3.98.3). Genes: SAMN05444276_102177 (A0A099GGE1)
  coproporphyrinogen III + 2 S-adenosyl-L-methionine = protoporphyrinogen IX + 2 5'-deoxyadenosine + 2 L-methionine + 2 CO2 [RHEA:15425]

Sub-pathway: protoporphyrin-IX from protoporphyrinogen-IX
Step 1 of 1. Genes: SAMN05444276_10240 (A0A1H2W5B4), SAMN05444276_10597 (A0A1H3B6E1)
  protoporphyrinogen IX + 3 A = protoporphyrin IX + 3 AH2 [RHEA:62000]

Not placed at a step:
Other members. Genes: SAMN05444276_10641 (A0A1H3BI68)
